Organism: Thermoanaerobacterium thermosaccharolyticum M0795, genome GCF_000328545.1 (Clostridia); 11 of 18 orthologous groups of one pathway present.

- GpsA, Glycerol-3-phosphate dehydrogenase (COG0240; EC 1.1.1.94): THETHE_RS01355 (WP_015310808.1, 366 aa), THETHE_RS08490 (WP_015311894.1, 330 aa)
- DAK1, Dihydroxyacetone kinase (COG2376; EC 2.7.1.29;EC 2.7.1.121): THETHE_RS02835 (WP_015311024.1, 333 aa), THETHE_RS02840 (WP_231293819.1, 216 aa)
- GldA, Glycerol dehydrogenase (COG0371; EC 1.1.1.6): THETHE_RS03220 (WP_013297205.1, 428 aa)
- LldD, Isopentenyl-diphosphate delta-isomerase (COG1304; EC 5.3.3.2): THETHE_RS10145 (WP_015312163.1, 338 aa)
- Dxr, 1-deoxy-D-xylulose 5-phosphate reductoisomerase (COG0743; EC 1.1.1.267): THETHE_RS06705 (WP_015311624.1, 382 aa)
- IspA, Geranylgeranyl pyrophosphate synthase (COG0142; EC 2.5.1.10): THETHE_RS04945 (WP_231292727.1, 322 aa), THETHE_RS06180 (WP_015311544.1, 293 aa)
- IspD, 2-C-methyl-D-erythritol 4-phosphate cytidylyltransferase (COG1211; EC 2.7.7.60): THETHE_RS01725 (WP_015310873.1, 228 aa)
- IspE, 4-diphosphocytidyl-2-C-methyl-D-erythritol 2-phosphate synthase (COG1947; EC 2.7.1.148): THETHE_RS00920 (WP_015310736.1, 288 aa)
- IspF, 2-C-methyl-D-erythritol 2,4-cyclodiphosphate synthase (COG0245; EC 4.6.1.12): THETHE_RS01735 (WP_015310875.1, 160 aa)
- IspG, 4-hydroxy-3-methylbut-2-enyl diphosphate synthase IspG/GcpE (COG0821; EC 1.17.7.1;EC 1.17.7.3): THETHE_RS06695 (WP_015311622.1, 354 aa)
- IspH, 4-Hydroxy-3-methylbut-2-enyl diphosphate reductase IspH (COG0761; EC 1.17.7.4): THETHE_RS06425 (WP_015311583.1, 286 aa)
Not found in this genome: GlpA (COG0578), PksG (COG3425), HMG1 (COG1257), ERG12 (COG1577), ERG8 (COG3890), MVD1 (COG3407), Idi (COG1443)

Pathway or system: Isoprenoid biosynthesis.
